One subsystem of EMBL GEMs Bacillus dakarensis Marseille P3515, a genome-scale metabolic model of Bacillus dakarensis Marseille P3515: 3 reactions and 6 genes.
The model file names no subsystems; reactions are grouped by the subsystem or pathway that their identifiers have in BiGG, VMH, KEGG or MetaCyc, so a group may be only a fragment of its pathway.

1. 2-oxoglutarate synthase (rev), EC 1.2.7.3
   2-Oxoglutarate + Coenzyme A + H+ + Oxidized ferredoxin → CO2 + Succinyl-CoA + Reduced ferredoxin  (cytosol)
   Genes: WP_077211596.1 and WP_077211597.1

2. Pyruvate carboxylase, EC 6.4.1.1
   ATP + Bicarbonate + Pyruvate → ADP + H+ + Oxaloacetate + Phosphate  (cytosol)
   Genes: WP_077211395.1 or WP_077211642.1 or (WP_077211642.1 and WP_077213450.1)

3. Pyruvate dehydrogenase (dihydrolipoamide dehydrogenase) reversible, EC 1.8.1.4
   Nicotinamide adenine dinucleotide + Dihydrolipoamide → H+ + Nicotinamide adenine dinucleotide - reduced + Lipoamide  (cytosol)
   Genes: WP_077211373.1

Genes: WP_077211596.1, WP_077211597.1, WP_077211395.1, WP_077211642.1, WP_077213450.1, WP_077211373.1

Subsystem: TCA cycle